Organism: Minwuia IMCC3009, genome GCF_029909415.1 (Alphaproteobacteria); 5 of 9 orthologous groups of one pathway present.

- FolE, GTP cyclohydrolase I (COG0302; EC 3.5.4.16): QGV55_RS16815 (WP_281019486.1, 212 aa)
- FolB, Dihydroneopterin aldolase (COG1539; EC 4.1.2.25): QGV55_RS14475 (WP_281016074.1, 119 aa)
- FolK, 7,8-dihydro-6-hydroxymethylpterin-pyrophosphokinase (COG0801; EC 2.7.6.3): QGV55_RS12865 (WP_281016390.1, 180 aa)
- FolP, Dihydropteroate synthase (COG0294; EC 2.5.1.15): QGV55_RS15620 (WP_281019724.1, 362 aa)
- FolC, Folylpolyglutamate synthase/Dihydrofolate synthase (COG0285; EC 6.3.2.12;EC 6.3.2.17): QGV55_RS14755 (WP_281016021.1, 427 aa)
Not found in this genome: FolE2 (COG1469), NIF3 (COG0327), PhoA (COG1785), FolA (COG0262)

Pathway or system: Folate biosynthesis.
